L-tryptophan biosynthesis in Cohnella terricola

Class: Amino-acid biosynthesis. Proteins placed by automatic annotation (unreviewed entries).

Sub-pathway: L-tryptophan from chorismate
Step 1 of 5: anthranilate synthase (EC 4.1.3.27). Genes: trpE (FPZ45_03105, A0A559JXF6)
  chorismate + L-glutamine = anthranilate + pyruvate + L-glutamate + H(+) [RHEA:21732]
Step 2 of 5: anthranilate phosphoribosyltransferase (EC 2.4.2.18). Genes: trpD (FPZ45_03110, A0A559JXQ6)
  N-(5-phospho-beta-D-ribosyl)anthranilate + diphosphate = 5-phospho-alpha-D-ribose 1-diphosphate + anthranilate [RHEA:11768]
Step 3 of 5: phosphoribosylanthranilate isomerase (EC 5.3.1.24). Genes: trpF (FPZ45_03120, A0A559JXR3)
  N-(5-phospho-beta-D-ribosyl)anthranilate = 1-(2-carboxyphenylamino)-1-deoxy-D-ribulose 5-phosphate [RHEA:21540]
Step 4 of 5: indole-3-glycerol-phosphate synthase (EC 4.1.1.48). Genes: trpC (FPZ45_03115, A0A559JXG5)
  1-(2-carboxyphenylamino)-1-deoxy-D-ribulose 5-phosphate + H(+) = (1S,2R)-1-C-(indol-3-yl)glycerol 3-phosphate + CO2 + H2O [RHEA:23476]
Step 5 of 5: tryptophan synthase (EC 4.2.1.20). Genes: trpA (FPZ45_03130, A0A559JXG6), trpB (FPZ45_03125, A0A559JXK8)
  (1S,2R)-1-C-(indol-3-yl)glycerol 3-phosphate + L-serine = D-glyceraldehyde 3-phosphate + L-tryptophan + H2O [RHEA:10532]
